Glycolysis / Gluconeogenesis - Neisseria brasiliensis
KEGG pathway nbl00010
Organism: Neisseria brasiliensis (Prokaryotes > Bacteria > Betaproteobacteria > Neisseria)
The steps and any description are KEGG's general ones. This genome's genes are matched to them by orthology.
Class: Metabolism > Carbohydrate metabolism

## Glycolysis, core module involving three-carbon compounds (module M00002, complete in this genome)
1) Glycerone phosphate <=> D-Glyceraldehyde 3-phosphate. D-Glyceraldehyde 3-phosphate <=> Glycerone phosphate (R01015, EC 5.3.1.1). Catalysed by triosephosphate isomerase (TIM): GJV52_07075.
2) D-Glyceraldehyde 3-phosphate <=> 3-Phospho-D-glyceroyl phosphate. D-Glyceraldehyde 3-phosphate + Orthophosphate + NAD+ <=> 3-Phospho-D-glyceroyl phosphate + NADH + H+ (R01061, EC 1.2.1.12). Catalysed by glyceraldehyde 3-phosphate dehydrogenase (phosphorylating): gap (GJV52_03480), gap (GJV52_05345).
3) 3-Phospho-D-glyceroyl phosphate <=> 3-Phospho-D-glycerate. ATP + 3-Phospho-D-glycerate <=> ADP + 3-Phospho-D-glyceroyl phosphate (R01512, EC 2.7.2.3). Catalysed by phosphoglycerate kinase: pgk (GJV52_05730).
4) 3-Phospho-D-glycerate <=> 2-Phospho-D-glycerate. 2-Phospho-D-glycerate <=> 3-Phospho-D-glycerate (R01518, EC 5.4.2.11). Catalysed by 2,3-bisphosphoglycerate-dependent phosphoglycerate mutase: GJV52_03805.
5) 2-Phospho-D-glycerate <=> Phosphoenolpyruvate. 2-Phospho-D-glycerate <=> Phosphoenolpyruvate + H2O (R00658, EC 4.2.1.11). Catalysed by enolase 1/2/3: GJV52_12235.
6) Phosphoenolpyruvate => Pyruvate. ATP + Pyruvate <=> ADP + Phosphoenolpyruvate (R00200, EC 2.7.1.40). Catalysed by pyruvate kinase: pyk (GJV52_06215).

## Pyruvate oxidation, pyruvate => acetyl-CoA (module M00307, complete in this genome)
1) Pyruvate + Thiamin diphosphate => 2-(alpha-Hydroxyethyl)thiamine diphosphate. Pyruvate + Thiamin diphosphate <=> 2-(alpha-Hydroxyethyl)thiamine diphosphate + CO2 (R00014, EC 1.2.4.1). Catalysed by pyruvate dehydrogenase E1 component: aceE (GJV52_11190).
2) 2-(alpha-Hydroxyethyl)thiamine diphosphate + Enzyme N6-(lipoyl)lysine <=> [Dihydrolipoyllysine-residue acetyltransferase] S-acetyldihydrolipoyllysine + Thiamin diphosphate (R03270, EC 1.2.4.1). Catalysed by pyruvate dehydrogenase E1 component: aceE.
3) [Dihydrolipoyllysine-residue acetyltransferase] S-acetyldihydrolipoyllysine <=> Acetyl-CoA + Enzyme N6-(dihydrolipoyl)lysine. Acetyl-CoA + Enzyme N6-(dihydrolipoyl)lysine <=> CoA + [Dihydrolipoyllysine-residue acetyltransferase] S-acetyldihydrolipoyllysine (R02569, EC 2.3.1.12). Catalysed by pyruvate dehydrogenase E2 component (dihydrolipoyllysine-residue acetyltransferase): aceF (GJV52_11195).
Alternative to steps 1-3: Pyruvate => Acetyl-CoA. Pyruvate + CoA + NAD+ <=> Acetyl-CoA + CO2 + NADH + H+ (R00209, EC 1.2.1.104). Catalysed by pyruvate dehydrogenase E1 component: aceE; dihydrolipoyl dehydrogenase: lpdA (GJV52_09360), lpdA (GJV52_11200), GJV52_11570; pyruvate dehydrogenase E2 component (dihydrolipoyllysine-residue acetyltransferase): aceF.
4) Enzyme N6-(dihydrolipoyl)lysine <=> Enzyme N6-(lipoyl)lysine. Enzyme N6-(dihydrolipoyl)lysine + NAD+ <=> Enzyme N6-(lipoyl)lysine + NADH + H+ (R07618, EC 1.8.1.4). Catalysed by dihydrolipoyl dehydrogenase: lpdA, GJV52_11570.

## Glycolysis (Embden-Meyerhof pathway), glucose => pyruvate (module M00001, partly present)
1) alpha-D-Glucose => alpha-D-Glucose 6-phosphate. ATP + alpha-D-Glucose <=> ADP + alpha-D-Glucose 6-phosphate (R01786, EC 2.7.1.2). Catalysed by glucokinase: GJV52_08775.
2) alpha-D-Glucose 6-phosphate <=> D-Fructose 6-phosphate (R13199, EC 5.3.1.9). Catalysed by glucose-6-phosphate isomerase: GJV52_04245, GJV52_08785.
3) D-Fructose 6-phosphate => D-Fructose 1,6-bisphosphate. Reaction R00756 or R05805. No gene is listed for this step.
4) D-Fructose 1,6-bisphosphate <=> Glycerone phosphate + D-Glyceraldehyde 3-phosphate (R01068, EC 4.1.2.13). Catalysed by fructose-bisphosphate aldolase, class II: GJV52_03140.
5) Glycerone phosphate <=> D-Glyceraldehyde 3-phosphate. Reaction R01015 (GJV52_07075), as in step 1 of module M00002.
6) D-Glyceraldehyde 3-phosphate <=> 3-Phospho-D-glyceroyl phosphate. Reaction R01061 (gap), as in step 2 of module M00002.
7) 3-Phospho-D-glyceroyl phosphate <=> 3-Phospho-D-glycerate. Reaction R01512 (pgk), as in step 3 of module M00002.
8) 3-Phospho-D-glycerate <=> 2-Phospho-D-glycerate. Reaction R01518 (GJV52_03805), as in step 4 of module M00002.
9) 2-Phospho-D-glycerate <=> Phosphoenolpyruvate. Reaction R00658 (GJV52_12235), as in step 5 of module M00002.
10) Phosphoenolpyruvate => Pyruvate. Reaction R00200 (pyk), as in step 6 of module M00002.

## Further reactions
D-Fructose 1,6-bisphosphate => D-Fructose 6-phosphate. D-Fructose 1,6-bisphosphate + H2O <=> D-Fructose 6-phosphate + Orthophosphate (R00762, EC 3.1.3.11). Catalysed by fructose-1,6-bisphosphatase I: GJV52_09950.
alpha-D-Glucose <=> beta-D-Glucose (R01602, EC 5.1.3.3). Catalysed by aldose 1-epimerase: GJV52_01040.
beta-D-Glucose => beta-D-Glucose 6-phosphate. ATP + beta-D-Glucose <=> ADP + beta-D-Glucose 6-phosphate (R01600, EC 2.7.1.2). Catalysed by glucokinase: GJV52_08775.
alpha-D-Glucose 6-phosphate <=> beta-D-Glucose 6-phosphate (R02739, EC 5.3.1.9). Catalysed by glucose-6-phosphate isomerase: GJV52_04245, GJV52_08785.
alpha-D-Glucose 6-phosphate <=> beta-D-Fructose 6-phosphate (R02740, EC 5.3.1.9). Catalysed by glucose-6-phosphate isomerase: GJV52_04245, GJV52_08785.
Pyruvate <=> Phosphoenolpyruvate. ATP + Pyruvate + H2O <=> AMP + Phosphoenolpyruvate + Orthophosphate (R00199, EC 2.7.9.2). Catalysed by pyruvate, water dikinase: ppsA (GJV52_08630).
Acetaldehyde <=> Acetate. Acetaldehyde + NAD+ + H2O <=> Acetate + NADH + H+ (R00710, EC 1.2.1.3). Catalysed by aldehyde dehydrogenase (NAD+): GJV52_00495.
Ethanol <=> Acetaldehyde. Ethanol + NAD+ <=> Acetaldehyde + NADH + H+ (R00754, EC 1.1.1.1). Catalysed by alcohol dehydrogenase, propanol-preferring: adhP (GJV52_00490).
D-Glucose 1-phosphate <=> alpha-D-Glucose 6-phosphate (R00959, EC 5.4.2.2). Catalysed by phosphoglucomutase: GJV52_01030.
Ethanol => Acetaldehyde. Ethanol + Ubiquinone <=> Acetaldehyde + Ubiquinol (R09479, EC 1.1.5.5). Catalysed by alcohol dehydrogenase (quinone), cytochrome c subunit: GJV52_05845.

## Modules complete in this genome
Glycolysis, core module involving three-carbon compounds (M00002)
Pyruvate oxidation, pyruvate => acetyl-CoA (M00307)
